Galactose metabolism in Trypanosoma cruzi (strain CL Brener)
Subsystem of Path2Models BMID000000141095, a genome-scale metabolic model of Trypanosoma cruzi (strain CL Brener). It holds 10 reactions and 15 genes.
The model assigns no subsystems; reactions are grouped by the KEGG pathway of their KEGG reaction, so a group may be only a fragment of its pathway. Arrows are two-way because the pipeline did not curate directions.

reaction | equation | compartment | EC | gene rule | PMID
alpha-D-Glucose 1-phosphate 1,6-phosphomutase | alpha-D-glucose 6-phosphate(2-) ⇌ alpha-D-glucose 1-phosphate(2-) | intracellular | 5.4.2.10, 5.4.2.2, 5.4.2.5, 5.4.2.6, 5.4.2.8 | 506405_10 or 508637_90 or 511911_130 | -
UTP:alpha-D-glucose-1-phosphate uridylyltransferase | H(+) + diphosphate(3-) + UDP-D-glucose(2-) ⇌ H(+) + UTP (3-) + alpha-D-glucose 1-phosphate(2-) | intracellular | 2.7.7.9 | 503521_50 or 506359_60 | -
UTP:D-Tagatose 6-phosphate 1-phosphotransferase | 2 H(+) + D-tagatose 1,6-bisphosphate + UDP ⇌ UTP (3-) + D-tagatofuranose 6-phosphate(2-) | intracellular | 2.7.1.11 | 508153_340 | -
ATP:D-tagatose-6-phosphate 1-phosphotransferase | H(+) + D-tagatose 1,6-bisphosphate + ADP ⇌ ATP + D-tagatofuranose 6-phosphate(2-) | intracellular | 2.7.1.11, 2.7.1.144, 2.7.1.145, 2.7.1.56 | 508153_340 | -
CTP:D-Tagatose 6-phosphate 1-phosphotransferase | 2 H(+) + D-tagatose 1,6-bisphosphate + CDP ⇌ CTP(3-) + D-tagatofuranose 6-phosphate(2-) | intracellular | 2.7.1.11 | 508153_340 | -
ITP:D-Tagatose 6-phosphate 1-phosphotransferase | 2 H(+) + D-tagatose 1,6-bisphosphate + IDP ⇌ ITP(3-) + D-tagatofuranose 6-phosphate(2-) | intracellular | 2.7.1.11 | 508153_340 | -
ATP:alpha-D-glucose 6-phosphotransferase | H(+) + alpha-D-glucose 6-phosphate(2-) + ADP ⇌ ATP + alpha-D-glucose | intracellular | 2.7.1.1, 2.7.1.2 | 510187_100 or 508951_20 or 510121_20 | -
alpha-D-Glucose 6-phosphate phosphohydrolase | H2O + alpha-D-glucose 6-phosphate(2-) ⇌ phosphate + alpha-D-glucose | intracellular | 3.1.3.9 | 508951_20 or 510121_20 or 510187_100 | -
UDP-glucose 4-epimerase | UDP-D-glucose(2-) ⇌ UDP-alpha-D-galactose | intracellular | 5.1.3.2 | 506303_50 or 506811_190 | -
ATP:D-galactose 1-phosphotransferase | H(+) + alpha-D-galactose 1-phosphate(2-) + ADP ⇌ ATP + D-galactopyranose | intracellular | 2.7.1.6 | 507001_110 or 507009_40 or 508465_90 or 510667_120 | -

Genes: 506405_10, 508637_90, 511911_130, 510187_100, 508951_20, 510121_20, 503521_50, 506359_60, 508153_340, 506303_50, 506811_190, 507001_110, 507009_40, 508465_90, 510667_120